# MAPKAP1
Organism: Homo sapiens
Evidence: text mining, prediction, high-throughput screens or automatic expansion of pathway diagrams; not curated as such by hand
Identifier: Q9BPZ7
Protein name: Target of rapamycin complex 2 subunit MAPKAP1

Text-mined or predicted regulation:
INS (Insulin) acts on MAPKAP1 [REACH; PMID 23684622]
AR (Androgen receptor) regulates transcription of MAPKAP1 [HTRIdb, ReMap, DoRothEA confidence D; PMID 20610535]
ATF2 (Cyclic AMP-dependent transcription factor ATF-2) induces transcription of MAPKAP1 [ExTRI, ReMap, DoRothEA confidence D; PMID 17054722]
HIF1A (Hypoxia-inducible factor 1-alpha) regulates transcription of MAPKAP1 [PAZAR, DoRothEA confidence D; PMID 21447827]
Transcription factors without a cited paper, each regulates transcription of MAPKAP1: ATF3, NCOA1, NFIC, RXRA [ARACNe-GTEx, ReMap, DoRothEA confidence C]; BATF, BHLHE40, CREM, EBF1, FOSL1, FOSL2, FOXM1, FOXP1, GTF2B, HOXA9, IRF4, JUN, JUNB, JUND, MEF2A, MEF2C, MEIS1, MEIS2, MYOD1, NANOG, NCOA2, NCOA3, NR2F2, NR4A1, PBX3, PGR, PKNOX1, POU2F2, POU5F1, RELA, SPI1, SPIB, STAT5A, TBX21, TCF7, TERF1, TERF2, ZNF217 [ReMap, DoRothEA confidence D]; CEBPA, CTCF, EGR1, ETS1, FOS, HNF4A, MITF, RUNX1, SOX2, STAT1 [PAZAR, DoRothEA confidence D]; ESR1, GATA2, GATA3, TFAP2C [PAZAR, ReMap, DoRothEA confidence B]; ESRRA, RUNX3 [JASPAR, ReMap, DoRothEA confidence C]; GABPA [ENCODE-proximal, ReMap, DoRothEA confidence D]; NR2C2, PBX2, RUNX2 [HOCOMOCO, ReMap, DoRothEA confidence C]; NRF1 [ENCODE-proximal]
Phosphorylation at Thr86 by RPS6KB1 [REACH, Sparser; PMID 24856037, 25242279, 25596749, 25738366, 26779402, 30510618, 32899613, 33544134, 33572326]; TSC2 [REACH; PMID 29497474]; INS [REACH; PMID 23684622]
Phosphorylation at Thr398 by RPS6KB1 [REACH, Sparser; PMID 24856037, 25242279, 25596749, 25610711, 25738366, 26779402, 33572326]